Pathway: Methane metabolism - Stenotrophomonas aracearum
KEGG pathway sarc00680
Organism: Stenotrophomonas aracearum (Prokaryotes > Bacteria > other Gammaproteobacteria > Stenotrophomonas)
The steps and any description are KEGG's general ones. This genome's genes are matched to them by orthology.
Only part of this genome's gene assignments is listed here.
Class: Metabolism > Energy metabolism

Serine biosynthesis, glycerate-3P => serine (module M00020, partly present):
1) 3-Phospho-D-glycerate => 3-Phosphonooxypyruvate. 3-Phospho-D-glycerate + NAD+ <=> 3-Phosphonooxypyruvate + NADH + H+ (R01513, EC 1.1.1.95). Catalysed by D-3-phosphoglycerate dehydrogenase / 2-oxoglutarate reductase: serA (PDM28_08375).
2) 3-Phosphonooxypyruvate => O-Phospho-L-serine. O-Phospho-L-serine + 2-Oxoglutarate <=> 3-Phosphonooxypyruvate + L-Glutamate (R04173, EC 2.6.1.52). Catalysed by phosphoserine aminotransferase: serC (PDM28_11675).
3) O-Phospho-L-serine => L-Serine. Reaction R00582.

Further reactions:
* Glycine => L-Serine. 5,10-Methylenetetrahydrofolate + Glycine + H2O <=> Tetrahydrofolate + L-Serine (R00945, EC 2.1.2.1). Catalysed by glycine hydroxymethyltransferase: PDM28_03230.
* 2-Phospho-D-glycerate <=> Phosphoenolpyruvate. 2-Phospho-D-glycerate <=> Phosphoenolpyruvate + H2O (R00658, EC 4.2.1.11). Catalysed by enolase 1/2/3: eno (PDM28_07210).
* Phosphoenolpyruvate => Oxaloacetate. Orthophosphate + Oxaloacetate <=> H2O + Phosphoenolpyruvate + CO2 (R00345, EC 4.1.1.31). Catalysed by phosphoenolpyruvate carboxylase: ppc (PDM28_03450).
* Acetate <=> Acetyl-CoA. ATP + Acetate + CoA <=> AMP + Diphosphate + Acetyl-CoA (R00235, EC 6.2.1.1). Catalysed by acetyl-CoA synthetase: acs (PDM28_18860).
* D-Fructose 1,6-bisphosphate => D-Fructose 6-phosphate. D-Fructose 1,6-bisphosphate + H2O <=> D-Fructose 6-phosphate + Orthophosphate (R00762, EC 3.1.3.11). Catalysed by fructose-1,6-bisphosphatase I: PDM28_00385.
* D-Fructose 6-phosphate => D-Fructose 1,6-bisphosphate. ATP + D-Fructose 6-phosphate <=> ADP + D-Fructose 1,6-bisphosphate (R00756, EC 2.7.1.11). Catalysed by ATP-dependent phosphofructokinase / diphosphate-dependent phosphofructokinase: PDM28_15455.
* L-Serine => 5,10-Methylenetetrahydromethanopterin. L-Serine + 5,6,7,8-Tetrahydromethanopterin <=> 5,10-Methylenetetrahydromethanopterin + Glycine + H2O (R09099, EC 2.1.2.1). Catalysed by glycine hydroxymethyltransferase: PDM28_03230.
* 2-Phospho-D-glycerate <=> 3-Phospho-D-glycerate (R01518, EC 5.4.2.11). Catalysed by 2,3-bisphosphoglycerate-dependent phosphoglycerate mutase: gpmA (PDM28_06110).
* Pyruvate => Phosphoenolpyruvate. ATP + Pyruvate + H2O <=> AMP + Phosphoenolpyruvate + Orthophosphate (R00199, EC 2.7.9.2). Catalysed by pyruvate, water dikinase: ppsA (PDM28_11145).
* S-Formylglutathione => Formate. S-Formylglutathione + H2O <=> Formate + Glutathione (R00527, EC 3.1.2.12). Catalysed by S-formylglutathione hydrolase: fghA (PDM28_15855).
